IMP biosynthesis via de novo pathway in Castanea mollissima

Class: Purine metabolism. Proteins placed by automatic annotation (unreviewed entries).

Sub-pathway: IMP from 5-formamido-1-(5-phospho-D-ribosyl)imidazole-4-carboxamide
Step 1 of 1: IMP cyclohydrolase (EC 3.5.4.10); phosphoribosylaminoimidazolecarboxamide formyltransferase (EC 2.1.2.3). Genes: CMV_014172 (A0A8J4VU56)
  IMP + H2O = 5-formamido-1-(5-phospho-D-ribosyl)imidazole-4-carboxamide [RHEA:18445]
  (6R)-10-formyltetrahydrofolate + 5-amino-1-(5-phospho-beta-D-ribosyl)imidazole-4-carboxamide = 5-formamido-1-(5-phospho-D-ribosyl)imidazole-4-carboxamide + (6S)-5,6,7,8-tetrahydrofolate [RHEA:22192]

Sub-pathway: N(1)-(5-phospho-D-ribosyl)glycinamide from 5-phospho-alpha-D-ribose 1-diphosphate
Step 1 of 2: amidophosphoribosyltransferase (EC 2.4.2.14). Genes: CMV_014048 (A0A8J4VLA5)
  5-phospho-beta-D-ribosylamine + L-glutamate + diphosphate = 5-phospho-alpha-D-ribose 1-diphosphate + L-glutamine + H2O [RHEA:14905]
Step 2 of 2: phosphoribosylamine--glycine ligase (EC 6.3.4.13). Genes: CMV_021366 (A0A8J4QP33)
  5-phospho-beta-D-ribosylamine + glycine + ATP = N(1)-(5-phospho-beta-D-ribosyl)glycinamide + ADP + phosphate + H(+) [RHEA:17453]

Sub-pathway: N(2)-formyl-N(1)-(5-phospho-D-ribosyl)glycinamide from N(1)-(5-phospho-D-ribosyl)glycinamide (10-formyl THF route)
Step 1 of 1: phosphoribosylglycinamide formyltransferase 1 (EC 2.1.2.2). Genes: CMV_007310 (A0A8J4RAB6)
  N(1)-(5-phospho-beta-D-ribosyl)glycinamide + (6R)-10-formyltetrahydrofolate = N(2)-formyl-N(1)-(5-phospho-beta-D-ribosyl)glycinamide + (6S)-5,6,7,8-tetrahydrofolate + H(+) [RHEA:15053]

Sub-pathway: 5-amino-1-(5-phospho-D-ribosyl)imidazole from N(2)-formyl-N(1)-(5-phospho-D-ribosyl)glycinamide
Step 1 of 2: phosphoribosylformylglycinamidine synthase (EC 6.3.5.3). Genes: CMV_000205 (A0A8J4RX66)
  N(2)-formyl-N(1)-(5-phospho-beta-D-ribosyl)glycinamide + L-glutamine + ATP + H2O = 2-formamido-N(1)-(5-O-phospho-beta-D-ribosyl)acetamidine + L-glutamate + ADP + phosphate + H(+) [RHEA:17129]
Step 2 of 2: phosphoribosylformylglycinamidine cyclo-ligase (EC 6.3.3.1). Genes: CMV_006427 (A0A8J4RNV9)
  2-formamido-N(1)-(5-O-phospho-beta-D-ribosyl)acetamidine + ATP = 5-amino-1-(5-phospho-beta-D-ribosyl)imidazole + ADP + phosphate + H(+) [RHEA:23032]

Sub-pathway: 5-amino-1-(5-phospho-D-ribosyl)imidazole-4-carboxylate from 5-amino-1-(5-phospho-D-ribosyl)imidazole (carboxylase route)
Step 1 of 1: phosphoribosylaminoimidazole carboxylase (EC 4.1.1.21). Genes: CMV_024975 (A0A8J4Q9Y7)
  5-amino-1-(5-phospho-D-ribosyl)imidazole-4-carboxylate + H(+) = 5-amino-1-(5-phospho-beta-D-ribosyl)imidazole + CO2 [RHEA:10792]

Sub-pathway: 5-amino-1-(5-phospho-D-ribosyl)imidazole-4-carboxamide from 5-amino-1-(5-phospho-D-ribosyl)imidazole-4-carboxylate
Step 1 of 2: phosphoribosylaminoimidazolesuccinocarboxamide synthase (EC 6.3.2.6). Genes: CMV_000322 (A0A8J4VXS8)
  5-amino-1-(5-phospho-D-ribosyl)imidazole-4-carboxylate + L-aspartate + ATP = (2S)-2-[5-amino-1-(5-phospho-beta-D-ribosyl)imidazole-4-carboxamido]succinate + ADP + phosphate + 2 H(+) [RHEA:22628]
Step 2 of 2: adenylosuccinate lyase (EC 4.3.2.2). Genes: CMV_014610 (A0A8J4VTP6)
  (2S)-2-[5-amino-1-(5-phospho-beta-D-ribosyl)imidazole-4-carboxamido]succinate = 5-amino-1-(5-phospho-beta-D-ribosyl)imidazole-4-carboxamide + fumarate [RHEA:23920]
  N(6)-(1,2-dicarboxyethyl)-AMP = fumarate + AMP [RHEA:16853]

Not placed at a step:
Other members. Genes: CMV_022616 (A0A8J4QJ90), CMV_027139 (A0A8J4VF90)
